Cleavage of the damaged pyrimidine

Organism: Plasmodium falciparum
Source: Reactome R-PFA-110329; GO: depyrimidination (GO:0045008)

Inferred computationally, by protein orthology, from the curated human pathway; names of forms and residue numbers follow that pathway's proteins.

Parent pathway: Depyrimidination

PMID: 10583946

Steps (the source gives no order):

(1) Cleavage of uracil by UNG glycosylase
Inputs: UNG-1:(Ura:Gua)-dsDNA
Outputs: Ura + UNG-1:AP-dsDNA
Compartment: nucleoplasm
Enzyme or catalyst: UNG-1:(Ura:Gua)-dsDNA, uracil DNA N-glycosylase activity (active unit: UNG-1 (PF3D7_1415000)) (EC 3.2.2.27)
Where:
  UNG-1:(Ura:Gua)-dsDNA = complex of Ghost homologue of (Ura:Gua)-dsDNA, UNG-1 (PF3D7_1415000)
  Ura = uracil
  UNG-1:AP-dsDNA = complex of Ghost homologue of AP-dsDNA, UNG-1 (PF3D7_1415000)
PMID: 9724657
Leads on, in another pathway, to: Displacement of UNG glycosylase by APEX1 at the AP site (in Displacement of DNA glycosylase by APEX1)

(2) Cleavage of formamidopyrimidine (FapyA) by NTHL1 glycosylase
Inputs: NTHL1:FapyA-dsDNA
Outputs: NTHL1:AP-dsDNA + FapyA
Compartment: nucleoplasm
Enzyme or catalyst: NTHL1:FapyA-dsDNA, oxidized purine nucleobase lesion DNA N-glycosylase activity (active unit: NTH1) (EC 3.2.2.23)
Where:
  NTHL1:FapyA-dsDNA = complex of Ghost homologue of FapyG-dsDNA, NTH1
  NTHL1:AP-dsDNA = complex of Ghost homologue of AP-dsDNA, NTH1
  FapyA = 4,6-diamino-5-formamidopyrimidine
PMID: 16221681, 15341901, 10882850, 9705289
Leads on, in another pathway, to: Displacement of NTHL1 glycosylase by APEX1 at the AP site (in Displacement of DNA glycosylase by APEX1)

(3) Cleavage of 5-hydroxyluracil by UNG glycosylase
Inputs: UNG-1:5-OHU-dsDNA
Outputs: 5-OHU + UNG-1:AP-dsDNA
Compartment: nucleoplasm
Enzyme or catalyst: UNG-1:5-OHU-dsDNA, uracil DNA N-glycosylase activity (active unit: UNG-1 (PF3D7_1415000)) (EC 3.2.2.27)
Where:
  UNG-1:5-OHU-dsDNA = complex of Ghost homologue of 5-OHU-dsDNA, UNG-1 (PF3D7_1415000)
  5-OHU = 5-hydroxyuracil
PMID: 8602352
Leads on, in another pathway, to: Displacement of UNG glycosylase by APEX1 at the AP site (in Displacement of DNA glycosylase by APEX1)

(4) Excision of FapyG by OGG1 glycosylase
Inputs: OGG1:FapyG-dsDNA
Outputs: OGG1:AP-dsDNA + FapyG
Compartment: nucleoplasm
Enzyme or catalyst: OGG1:FapyG-dsDNA, oxidized purine nucleobase lesion DNA N-glycosylase activity (active unit: OGG1 (PF3D7_0917100)) (EC 3.2.2.23)
Where:
  OGG1:FapyG-dsDNA = complex of Ghost homologue of FapyG-dsDNA, OGG1 (PF3D7_0917100)
  OGG1:AP-dsDNA = complex of Ghost homologue of AP-dsDNA, OGG1 (PF3D7_0917100)
  FapyG = 2,6-diamino-5-formamido-4-hydroxypyrimidine
PMID: 16221681
Leads on, in another pathway, to: Displacement of OGG1 glycosylase by APEX1 at the AP site (in Displacement of DNA glycosylase by APEX1)

(5) Cleavage of dihydrouracil by NTHL1 glycosylase
Inputs: NTHL1:DHU-dsDNA
Outputs: NTHL1:AP-dsDNA + DHU
Compartment: nucleoplasm
Enzyme or catalyst: NTHL1:DHU-dsDNA, oxidized pyrimidine nucleobase lesion DNA N-glycosylase activity (active unit: NTH1)
Where:
  NTHL1:DHU-dsDNA = complex of NTH1, Ghost homologue of DHU-dsDNA
  DHU = 5,6-dihydrouracil
PMID: 8218289, 9705289
Leads on, in another pathway, to: Displacement of NTHL1 glycosylase by APEX1 at the AP site (in Displacement of DNA glycosylase by APEX1)

(6) Cleavage of cytosine glycol by NTHL1 glycosylase
Inputs: NTHL1:Cg-dsDNA
Outputs: NTHL1:AP-dsDNA + Cg
Compartment: nucleoplasm
Enzyme or catalyst: NTHL1:Cg-dsDNA, oxidized pyrimidine nucleobase lesion DNA N-glycosylase activity (active unit: NTH1)
Where:
  NTHL1:Cg-dsDNA = complex of NTH1, Ghost homologue of Cg-dsDNA
  Cg = cytosine glycol
PMID: 9890904, 9705289
Leads on, in another pathway, to: Displacement of NTHL1 glycosylase by APEX1 at the AP site (in Displacement of DNA glycosylase by APEX1)

(7) Cleavage of thymine glycol by NTHL1 glycosylase
Inputs: NTHL1:Tg-dsDNA
Outputs: Tg + NTHL1:AP-dsDNA
Compartment: nucleoplasm
Enzyme or catalyst: NTHL1:Tg-dsDNA, oxidized pyrimidine nucleobase lesion DNA N-glycosylase activity (active unit: NTH1)
Where:
  NTHL1:Tg-dsDNA = complex of NTH1, Ghost homologue of Tg-dsDNA
  Tg = thymine glycol
PMID: 9890904, 9705289, 12140329
Leads on, in another pathway, to: Displacement of NTHL1 glycosylase by APEX1 at the AP site (in Displacement of DNA glycosylase by APEX1)

Genes (3): NTH1, PF3D7_0917100, PF3D7_1415000